Peptidoglycan biosynthesis in Bacillus nakamurai

Class: Cell wall biogenesis. Proteins placed by automatic annotation (unreviewed entries).

Member: D-alanine--D-alanine ligase (EC 6.3.2.4). Genes: ddl (AXI58_07020, A0A150FBX7)
  2 D-alanine + ATP = D-alanyl-D-alanine + ADP + phosphate + H(+) [RHEA:11224]
Member: UDP-N-acetylmuramate dehydrogenase (EC 1.3.1.98). Genes: murB (AXI58_00735, A0A150F978), murB (AXI58_08750, A0A150FA06)
  UDP-N-acetyl-alpha-D-muramate + NADP(+) = UDP-N-acetyl-3-O-(1-carboxyvinyl)-alpha-D-glucosamine + NADPH + H(+) [RHEA:12248]
Member: glutamate racemase (EC 5.1.1.3). Genes: murI (AXI58_03655, A0A150F341)
  L-glutamate = D-glutamate [RHEA:12813]
Member: UDP-N-acetylmuramoyl-L-alanine--D-glutamate ligase (EC 6.3.2.9). Genes: murD (AXI58_08735, A0A150FAA5)
  UDP-N-acetyl-alpha-D-muramoyl-L-alanine + D-glutamate + ATP = UDP-N-acetyl-alpha-D-muramoyl-L-alanyl-D-glutamate + ADP + phosphate + H(+) [RHEA:16429]
Member: UDP-N-acetylglucosamine 1-carboxyvinyltransferase (EC 2.5.1.7). Genes: murA (AXI58_01370, A0A150F4F9), murA (AXI58_01200, A0A150F6J3)
  phosphoenolpyruvate + UDP-N-acetyl-alpha-D-glucosamine = UDP-N-acetyl-3-O-(1-carboxyvinyl)-alpha-D-glucosamine + phosphate [RHEA:18681]
Member: UDP-N-acetylmuramate--L-alanine ligase (EC 6.3.2.8). Genes: murC (AXI58_04285, A0A150F379)
  UDP-N-acetyl-alpha-D-muramate + L-alanine + ATP = UDP-N-acetyl-alpha-D-muramoyl-L-alanine + ADP + phosphate + H(+) [RHEA:23372]
Member: UDP-N-acetylmuramoyl-L-alanyl-D-glutamate--2,6-diaminopimelate ligase (EC 6.3.2.13). Genes: murE (AXI58_08725, A0A150FA11)
  UDP-N-acetyl-alpha-D-muramoyl-L-alanyl-D-glutamate + meso-2,6-diaminopimelate + ATP = UDP-N-acetyl-alpha-D-muramoyl-L-alanyl-gamma-D-glutamyl-meso-2,6-diaminopimelate + ADP + phosphate + H(+) [RHEA:23676]
Member: UDP-N-acetylmuramoyl-tripeptide--D-alanyl-D-alanine ligase (EC 6.3.2.10). Genes: murF (AXI58_07025, A0A150FBR9)
  D-alanyl-D-alanine + UDP-N-acetyl-alpha-D-muramoyl-L-alanyl-gamma-D-glutamyl-meso-2,6-diaminopimelate + ATP = UDP-N-acetyl-alpha-D-muramoyl-L-alanyl-gamma-D-glutamyl-meso-2,6-diaminopimeloyl-D-alanyl-D-alanine + ADP + phosphate + H(+) [RHEA:28374]
Member: phospho-N-acetylmuramoyl-pentapeptide-transferase (EC 2.7.8.13). Genes: mraY (AXI58_08730, A0A150FBC1)
  UDP-N-acetyl-alpha-D-muramoyl-L-alanyl-gamma-D-glutamyl-meso-2,6-diaminopimeloyl-D-alanyl-D-alanine + di-trans,octa-cis-undecaprenyl phosphate = di-trans,octa-cis-undecaprenyl diphospho-N-acetyl-alpha-D-muramoyl-L-alanyl-D-glutamyl-meso-2,6-diaminopimeloyl-D-alanyl-D-alanine + UMP [RHEA:28386]
Member: undecaprenyldiphospho-muramoylpentapeptide beta-N-acetylglucosaminyltransferase (EC 2.4.1.227). Genes: murG (AXI58_08745, A0A150FA35)
  di-trans,octa-cis-undecaprenyl diphospho-N-acetyl-alpha-D-muramoyl-L-alanyl-D-glutamyl-meso-2,6-diaminopimeloyl-D-alanyl-D-alanine + UDP-N-acetyl-alpha-D-glucosamine = di-trans,octa-cis-undecaprenyl diphospho-[N-acetyl-alpha-D-glucosaminyl-(1->4)]-N-acetyl-alpha-D-muramoyl-L-alanyl-D-glutamyl-meso-2,6-diaminopimeloyl-D-alanyl-D-alanine + UDP + H(+) [RHEA:31227]
Other members. Genes: amj (AXI58_02395, A0A150F3R0), AXI58_02870 (A0A150F4P9), AXI58_19405 (A0A150F4Y6), AXI58_02435 (A0A150F559), AXI58_17640 (A0A150F653), AXI58_16890 (A0A150F6D6), AXI58_17670 (A0A150F6H9), AXI58_10920 (A0A150F8J5), AXI58_11185 (A0A150F8L1), AXI58_11315 (A0A150F8Q9), AXI58_08720 (A0A150F9S9), AXI58_08715 (A0A150FA14), AXI58_00055 (A0A150FC90)
